Organism: Ancylostoma duodenale. Proteins placed by automatic annotation (unreviewed entries).

Other members. Genes: ANCDUO_10770 (A0A0C2CQH4)

Pathway: tetrahydrobiopterin biosynthesis (cofactor biosynthesis) in Ancylostoma duodenale.
